Molybdopterin biosynthesis in Candidatus Dadabacteria bacterium

Genome GCA_014075295.1 (Other_Bacteria); 2 of 12 orthologous groups present.

- MoaD, Molybdopterin synthase sulfur carrier subunit MoaD (COG1977; EC 2.8.1.12): GKS04_03470 (QMU56224.1, 90 aa)
  2 [molybdopterin-synthase sulfur-carrier protein]-C-terminal-Gly-aminoethanethioate + cyclic pyranopterin phosphate + H2O = molybdopterin + 2 [molybdopterin-synthase sulfur-carrier protein]-C-terminal Gly-Gly + 2 H(+)
- ThiF, Molybdopterin biosynthesis adenylyltransferase (COG0476; EC 2.7.7.80): GKS04_03230 (QMU56179.1, 383 aa)
  [molybdopterin-synthase sulfur-carrier protein]-C-terminal Gly-Gly + ATP + H(+) = [molybdopterin-synthase sulfur-carrier protein]-C-terminal Gly-Gly-AMP + diphosphate
Not found in this genome: ModA (COG0725), ModB (COG4149), ModC (COG4148), MoaA (COG2896), MoaC (COG0315), MoaE (COG0314), MobA (COG0746), MobB (COG1763), MoeA (COG0303), MoaB (COG0521)
